# Os07g0599600
Organism: Oryza sativa Japonica Group

Receptors in cell-cell communication lists:
- Os03g0793800: listed by PlantPhoneDB; from orthologs
- Os08g0502400: listed by PlantPhoneDB; from orthologs
- Os09g0482780: listed by PlantPhoneDB; from orthologs
- Q0D895: listed by PlantPhoneDB; from orthologs
- Q0DMT9: listed by PlantPhoneDB; from orthologs
- Q852L4: listed by PlantPhoneDB; from orthologs
- Q8H568: listed by PlantPhoneDB; from orthologs